Regulon: 29660.t000023 targets
Species: Ricinus communis
Database: PlantRegMap
Method: promoter motif matches that lie in conserved elements or pass the FunTFBS conservation filter

Targets with a functional binding site (FunTFBS) (3):
29600.t000016, 29726.t000098, 30131.t000361

Targets with a motif in a conserved element (44):
27451.t000002, 27496.t000004, 27543.t000005, 27798.t000007, 27866.t000013, 28748.t000009, 28838.t000008, 29226.t000003, 29647.t000102, 29693.t000006, 29703.t000019, 29736.t000033, 29794.t000192, 29801.t000042, 29805.t000013, 29825.t000003, 29827.t000001, 29841.t000159, 29842.t000077, 29851.t000155, 29900.t000026, 29904.t000174, 29917.t000038, 29929.t000206, 30115.t000044,
30128.t000106, 30128.t000261, 30128.t000387, 30128.t000457, 30143.t000060, 30147.t000405, 30147.t000437, 30150.t000019, 30154.t000022, 30170.t000073, 30170.t000273, 30170.t000544, 30170.t000548, 30170.t000775, 30174.t000246, 30174.t000297, 30183.t000005, 30190.t000029, 30190.t000574
